One subsystem of AGORA2 Lachnospiraceae nov ERR171267, a genome-scale metabolic model of Lachnospiraceae nov ERR171267, version 2.01: 87 reactions and 13 genes.
Reactions are grouped by the subsystem they have in other AGORA2 strains.

reaction | equation | compartment | EC | gene rule | PMID
3-oxoacyl-[acyl-carrier-protein] synthase (n-C10:0) | H+ + Malonyl-[acyl-carrier protein] + Octanoyl-ACP (n-C8:0ACP) -> 3-Oxodecanoyl-[acyl-carrier protein] + acyl carrier protein + CO2 | cytoplasm | 2.3.1.41 | ERR171267.contigs.RAST.CDS.1430 and ERR171267.contigs.RAST.CDS.1425 | -
3-oxoacyl-[acyl-carrier-protein] reductase (n-C10:0) | 3-Oxodecanoyl-[acyl-carrier protein] + H+ + NADPH <-> (R)-3-Hydroxydecanoyl-[acyl-carrier protein] + NADP+ | cytoplasm | 1.1.1.100 | ERR171267.contigs.RAST.CDS.2370 or ERR171267.contigs.RAST.CDS.1429 or ERR171267.contigs.RAST.CDS.895 or ERR171267.contigs.RAST.CDS.5626 or ERR171267.contigs.RAST.CDS.3280 or ERR171267.contigs.RAST.CDS.5959 or ERR171267.contigs.RAST.CDS.2728 | -
10-methyl-undecanoyl-ACPmalonyl-[acyl-carrier-protein] C-acyltransferase (decarboxylating) | 10-methyl-undecanoyl-ACP + H+ + Malonyl-[acyl-carrier protein] -> 12-methyl-3-oxo-tridecanoyl-ACP + acyl carrier protein + CO2 | cytoplasm | 2.3.1.41 | ERR171267.contigs.RAST.CDS.1425 and ERR171267.contigs.RAST.CDS.1430 | -
12-methyl-3-oxo-tridecanoyl-ACPNADP+ oxidoreductase | 12-methyl-3-oxo-tridecanoyl-ACP + H+ + NADPH <-> 12-methyl-3-hydroxy-tridecanoyl-ACP + NADP+ | cytoplasm | 1.1.1.100 | ERR171267.contigs.RAST.CDS.5626 or ERR171267.contigs.RAST.CDS.895 or ERR171267.contigs.RAST.CDS.1429 or ERR171267.contigs.RAST.CDS.2370 or ERR171267.contigs.RAST.CDS.2728 or ERR171267.contigs.RAST.CDS.5959 or ERR171267.contigs.RAST.CDS.3280 | -
3-oxoacyl-[acyl-carrier-protein] synthase (n-C12:0) | Decanoyl-ACP (n-C10:0ACP) + H+ + Malonyl-[acyl-carrier protein] -> 3-Oxododecanoyl-[acyl-carrier protein] + acyl carrier protein + CO2 | cytoplasm | 2.3.1.41 | ERR171267.contigs.RAST.CDS.1430 and ERR171267.contigs.RAST.CDS.1425 | -
3-oxoacyl-[acyl-carrier-protein] reductase (n-C12:0) | 3-Oxododecanoyl-[acyl-carrier protein] + H+ + NADPH <-> (R)-3-Hydroxydodecanoyl-[acyl-carrier protein] + NADP+ | cytoplasm | 1.1.1.100 | ERR171267.contigs.RAST.CDS.3280 or ERR171267.contigs.RAST.CDS.5959 or ERR171267.contigs.RAST.CDS.2728 or ERR171267.contigs.RAST.CDS.1429 or ERR171267.contigs.RAST.CDS.2370 or ERR171267.contigs.RAST.CDS.5626 or ERR171267.contigs.RAST.CDS.895 | -
12-methyl-tridecanoyl-ACPmalonyl-[acyl-carrier-protein] C-acyltransferase (decarboxylating) | 12-methyl-tridecanoyl-ACP + H+ + Malonyl-[acyl-carrier protein] -> 14-methyl-3-oxo-pentadecanoyl-ACP + acyl carrier protein + CO2 | cytoplasm | 2.3.1.41 | ERR171267.contigs.RAST.CDS.1430 and ERR171267.contigs.RAST.CDS.1425 | -
14-methyl-3-oxo-pentadecanoyl-ACPNADP+ oxidoreductase | 14-methyl-3-oxo-pentadecanoyl-ACP + H+ + NADPH <-> 14-methyl-3-hydroxy-pentadecanoyl-ACP + NADP+ | cytoplasm | 1.1.1.100 | ERR171267.contigs.RAST.CDS.895 or ERR171267.contigs.RAST.CDS.5626 or ERR171267.contigs.RAST.CDS.2370 or ERR171267.contigs.RAST.CDS.1429 or ERR171267.contigs.RAST.CDS.2728 or ERR171267.contigs.RAST.CDS.5959 or ERR171267.contigs.RAST.CDS.3280 | -
3-oxoacyl-[acyl-carrier-protein] synthase (n-C14:0) | Dodecanoyl-ACP (n-C12:0ACP) + H+ + Malonyl-[acyl-carrier protein] -> 3-Oxotetradecanoyl-[acyl-carrier protein] + acyl carrier protein + CO2 | cytoplasm | 2.3.1.41 | ERR171267.contigs.RAST.CDS.1425 and ERR171267.contigs.RAST.CDS.1430 | -
3-oxoacyl-[acyl-carrier-protein] reductase (n-C14:0) | 3-Oxotetradecanoyl-[acyl-carrier protein] + H+ + NADPH <-> (R)-3-Hydroxytetradecanoyl-[acyl-carrier protein] + NADP+ | cytoplasm | 1.1.1.100 | ERR171267.contigs.RAST.CDS.5626 or ERR171267.contigs.RAST.CDS.895 or ERR171267.contigs.RAST.CDS.1429 or ERR171267.contigs.RAST.CDS.2370 or ERR171267.contigs.RAST.CDS.2728 or ERR171267.contigs.RAST.CDS.3280 or ERR171267.contigs.RAST.CDS.5959 | -
3-oxoacyl-[acyl-carrier-protein] synthase (n-C16:0) | H+ + Malonyl-[acyl-carrier protein] + Myristoyl-ACP (n-C14:0ACP) -> 3-Oxohexadecanoyl-[acyl-carrier protein] + acyl carrier protein + CO2 | cytoplasm | 2.3.1.41 | ERR171267.contigs.RAST.CDS.1430 and ERR171267.contigs.RAST.CDS.1425 | -
3-oxoacyl-[acyl-carrier-protein] reductase (n-C16:0) | 3-Oxohexadecanoyl-[acyl-carrier protein] + H+ + NADPH <-> R-3-hydroxypalmitoyl-[acyl-carrier protein] + NADP+ | cytoplasm | 1.1.1.100 | ERR171267.contigs.RAST.CDS.1429 or ERR171267.contigs.RAST.CDS.2370 or ERR171267.contigs.RAST.CDS.5626 or ERR171267.contigs.RAST.CDS.895 or ERR171267.contigs.RAST.CDS.3280 or ERR171267.contigs.RAST.CDS.5959 or ERR171267.contigs.RAST.CDS.2728 | -
3-oxoacyl-[acyl-carrier-protein] synthase (n-C18:0) | H+ + Malonyl-[acyl-carrier protein] + Palmitoyl-ACP (n-C16:0ACP) -> 3-Oxooctadecanoyl-[acyl-carrier protein] + acyl carrier protein + CO2 | cytoplasm | 2.3.1.41 | ERR171267.contigs.RAST.CDS.1425 and ERR171267.contigs.RAST.CDS.1430 | -
3-oxoacyl-[acyl-carrier-protein] reductase (n-C18:0) | 3-Oxooctadecanoyl-[acyl-carrier protein] + H+ + NADPH <-> (R)-3-Hydroxyoctadecanoyl-[acyl-carrier protein] + NADP+ | cytoplasm | 1.1.1.100 | ERR171267.contigs.RAST.CDS.2728 or ERR171267.contigs.RAST.CDS.5959 or ERR171267.contigs.RAST.CDS.3280 or ERR171267.contigs.RAST.CDS.5626 or ERR171267.contigs.RAST.CDS.895 or ERR171267.contigs.RAST.CDS.1429 or ERR171267.contigs.RAST.CDS.2370 | -
2-methylpropionyl-ACPmalonyl-[acyl-carrier-protein] C-acyltransferase (decarboxylating) | 2-methylpropionyl-ACP,isobutyryl-ACP + H+ + Malonyl-[acyl-carrier protein] -> 4-methyl-3-oxo-pentanoyl-ACP + acyl carrier protein + CO2 | cytoplasm | 2.3.1.41 | ERR171267.contigs.RAST.CDS.1425 and ERR171267.contigs.RAST.CDS.1430 | -
4-methyl-3-oxo-pentanoyl-ACPNADP+ oxidoreductase | 4-methyl-3-oxo-pentanoyl-ACP + H+ + NADPH <-> 4-methyl-3-hydroxy-pentanoyl-ACP + NADP+ | cytoplasm | 1.1.1.100 | ERR171267.contigs.RAST.CDS.2728 or ERR171267.contigs.RAST.CDS.3280 or ERR171267.contigs.RAST.CDS.5959 or ERR171267.contigs.RAST.CDS.5626 or ERR171267.contigs.RAST.CDS.895 or ERR171267.contigs.RAST.CDS.1429 or ERR171267.contigs.RAST.CDS.2370 | -
3-methylbutanoyl-ACPmalonyl-[acyl-carrier-protein] C-acyltransferase (decarboxylating) | 3-methylbutanoyl-ACP,isovaleryl-ACP + H+ + Malonyl-[acyl-carrier protein] -> 5-methyl-3-oxo-hexanoyl-ACP + acyl carrier protein + CO2 | cytoplasm | 2.3.1.41 | ERR171267.contigs.RAST.CDS.1430 and ERR171267.contigs.RAST.CDS.1425 | -
5-methyl-3-oxo-hexanoyl-ACPNADP+ oxidoreductase | 5-methyl-3-oxo-hexanoyl-ACP + H+ + NADPH <-> 5-methyl-3-hydroxy-hexanoyl-ACP + NADP+ | cytoplasm | 1.1.1.100 | ERR171267.contigs.RAST.CDS.1429 or ERR171267.contigs.RAST.CDS.2370 or ERR171267.contigs.RAST.CDS.5626 or ERR171267.contigs.RAST.CDS.895 or ERR171267.contigs.RAST.CDS.5959 or ERR171267.contigs.RAST.CDS.3280 or ERR171267.contigs.RAST.CDS.2728 | -
5-methyl-3-hydroxy-hexanoyl-ACP hydro-lyase | 5-methyl-3-hydroxy-hexanoyl-ACP -> 5-methyl-trans-hex-2-enoyl-ACP + H2O | cytoplasm | 4.2.1.59 | - | -
5mthex2eACP[c][e]:nad[c]P+ oxidoreductase (A-specific) | 5-methyl-trans-hex-2-enoyl-ACP + H+ + NADPH -> 5-methyl-hexanoyl-ACP + NADP+ | cytoplasm | 1.3.1.10 | - | -
5-methyl-hexanoyl-ACPmalonyl-[acyl-carrier-protein] C-acyltransferase (decarboxylating) | 5-methyl-hexanoyl-ACP + H+ + Malonyl-[acyl-carrier protein] -> 7-methyl-3-oxo-octanoyl-ACP + acyl carrier protein + CO2 | cytoplasm | 2.3.1.41 | ERR171267.contigs.RAST.CDS.1425 and ERR171267.contigs.RAST.CDS.1430 | -
7-methyl-3-oxo-octanoyl-ACPNADP+ oxidoreductase | 7-methyl-3-oxo-octanoyl-ACP + H+ + NADPH <-> 7-methyl-3-hydroxy-octanoyl-ACP + NADP+ | cytoplasm | 1.1.1.100 | ERR171267.contigs.RAST.CDS.3280 or ERR171267.contigs.RAST.CDS.5959 or ERR171267.contigs.RAST.CDS.2728 or ERR171267.contigs.RAST.CDS.1429 or ERR171267.contigs.RAST.CDS.2370 or ERR171267.contigs.RAST.CDS.5626 or ERR171267.contigs.RAST.CDS.895 | -
7-methyl-3-hydroxy-octanoyl-ACP hydro-lyase | 7-methyl-3-hydroxy-octanoyl-ACP -> 7-methyl-trans-oct-2-enoyl-ACP + H2O | cytoplasm | 4.2.1.59 | - | -
7mtoct2eACP[c][e]:nad[c]P+ oxidoreductase (A-specific) | 7-methyl-trans-oct-2-enoyl-ACP + H+ + NADPH -> 7-methyl-octanoyl-ACP + NADP+ | cytoplasm | 1.3.1.10 | - | -
7-methyl-octanoyl-ACPmalonyl-[acyl-carrier-protein] C-acyltransferase (decarboxylating) | 7-methyl-octanoyl-ACP + H+ + Malonyl-[acyl-carrier protein] -> 9-methyl-3-oxo-decanoyl-ACP + acyl carrier protein + CO2 | cytoplasm | 2.3.1.41 | ERR171267.contigs.RAST.CDS.1425 and ERR171267.contigs.RAST.CDS.1430 | -
9-methyl-3-oxo-decanoyl-ACPNADP+ oxidoreductase | 9-methyl-3-oxo-decanoyl-ACP + H+ + NADPH <-> 9-methyl-3-hydroxy-decanoyl-ACP + NADP+ | cytoplasm | 1.1.1.100 | ERR171267.contigs.RAST.CDS.1429 or ERR171267.contigs.RAST.CDS.2370 or ERR171267.contigs.RAST.CDS.5626 or ERR171267.contigs.RAST.CDS.895 or ERR171267.contigs.RAST.CDS.5959 or ERR171267.contigs.RAST.CDS.3280 or ERR171267.contigs.RAST.CDS.2728 | -
9-methyl-3-hydroxy-decanoyl-ACP hydro-lyase | 9-methyl-3-hydroxy-decanoyl-ACP -> 9-methyl-trans-dec-2-enoyl-ACP + H2O | cytoplasm | 4.2.1.59 | - | -
9-methyl-trans-dec-2-enoyl-ACPNAD+ oxidoreductase (A-specific) | 9-methyl-trans-dec-2-enoyl-ACP + H+ + NADH -> 9-methyl-decanoyl-ACP + NAD+ | cytoplasm | 1.3.1.9 | - | -
9-methyl-decanoyl-ACPmalonyl-[acyl-carrier-protein] C-acyltransferase (decarboxylating) | 9-methyl-decanoyl-ACP + H+ + Malonyl-[acyl-carrier protein] -> 11-methyl-3-oxo-dodecanoyl-ACP + acyl carrier protein + CO2 | cytoplasm | 2.3.1.41 | ERR171267.contigs.RAST.CDS.1425 and ERR171267.contigs.RAST.CDS.1430 | -
11-methyl-3-oxo-dodecanoyl-ACPNADP+ oxidoreductase | 11-methyl-3-oxo-dodecanoyl-ACP + H+ + NADPH <-> 11-methyl-3-hydroxy-dodecanoyl-ACP + NADP+ | cytoplasm | 1.1.1.100 | ERR171267.contigs.RAST.CDS.5959 or ERR171267.contigs.RAST.CDS.3280 or ERR171267.contigs.RAST.CDS.2728 or ERR171267.contigs.RAST.CDS.2370 or ERR171267.contigs.RAST.CDS.1429 or ERR171267.contigs.RAST.CDS.895 or ERR171267.contigs.RAST.CDS.5626 | -
11-methyl-3-hydroxy-dodecanoyl-ACP hydro-lyase | 11-methyl-3-hydroxy-dodecanoyl-ACP -> 11-methyl-trans-dodec-2-enoyl-ACP + H2O | cytoplasm | 4.2.1.59 | - | -
11-methyl-trans-dodec-2-enoyl-ACPNAD+ oxidoreductase (A-specific) | 11-methyl-trans-dodec-2-enoyl-ACP + H+ + NADH -> 11-methyl-dodecanoyl-ACP + NAD+ | cytoplasm | 1.3.1.9 | - | -
11-methyl-dodecanoyl-ACPmalonyl-[acyl-carrier-protein] C-acyltransferase (decarboxylating) | 11-methyl-dodecanoyl-ACP + H+ + Malonyl-[acyl-carrier protein] -> 13-methyl-3-oxo-tetra-decanoyl-ACP + acyl carrier protein + CO2 | cytoplasm | 2.3.1.41 | ERR171267.contigs.RAST.CDS.1430 and ERR171267.contigs.RAST.CDS.1425 | -
13-methyl-3-oxo-tetra-decanoyl-ACPNADP+ oxidoreductase | 13-methyl-3-oxo-tetra-decanoyl-ACP + H+ + NADPH <-> 13-methyl-3-hydroxy-tetra-decanoyl-ACP + NADP+ | cytoplasm | 1.1.1.100 | ERR171267.contigs.RAST.CDS.3280 or ERR171267.contigs.RAST.CDS.5959 or ERR171267.contigs.RAST.CDS.2728 or ERR171267.contigs.RAST.CDS.2370 or ERR171267.contigs.RAST.CDS.1429 or ERR171267.contigs.RAST.CDS.895 or ERR171267.contigs.RAST.CDS.5626 | -
13-methyl-3-hydroxy-tetra-decanoyl-ACP hydro-lyase | 13-methyl-3-hydroxy-tetra-decanoyl-ACP -> 13-methyl-trans-tetra-dec-2-enoyl-ACP + H2O | cytoplasm | 4.2.1.59 | - | -
13-methyl-trans-tetra-dec-2-enoyl-ACPNAD+ oxidoreductase (A-specific) | 13-methyl-trans-tetra-dec-2-enoyl-ACP + H+ + NADH -> 13-methyl-tetra-decanoyl-ACP + NAD+ | cytoplasm | 1.3.1.9 | - | -
13-methyl-tetra-decanoyl-ACPmalonyl-[acyl-carrier-protein] C-acyltransferase (decarboxylating) | 13-methyl-tetra-decanoyl-ACP + H+ + Malonyl-[acyl-carrier protein] -> 15-methyl-3-oxo-hexa-decanoyl-ACP + acyl carrier protein + CO2 | cytoplasm | 2.3.1.41 | ERR171267.contigs.RAST.CDS.1425 and ERR171267.contigs.RAST.CDS.1430 | -
15-methyl-3-oxo-hexa-decanoyl-ACPNADP+ oxidoreductase | 15-methyl-3-oxo-hexa-decanoyl-ACP + H+ + NADPH <-> 15-methyl-3-hydroxy-hexa-decanoyl-ACP + NADP+ | cytoplasm | 1.1.1.100 | ERR171267.contigs.RAST.CDS.2370 or ERR171267.contigs.RAST.CDS.1429 or ERR171267.contigs.RAST.CDS.895 or ERR171267.contigs.RAST.CDS.5626 or ERR171267.contigs.RAST.CDS.5959 or ERR171267.contigs.RAST.CDS.3280 or ERR171267.contigs.RAST.CDS.2728 | -
15-methyl-3-hydroxy-hexa-decanoyl-ACP hydro-lyase | 15-methyl-3-hydroxy-hexa-decanoyl-ACP -> 15-methyl-trans-hexa-dec-2-enoyl-ACP + H2O | cytoplasm | 4.2.1.59 | - | -
15mtpalm2eACP[c][e]:nad[c]P+ oxidoreductase (A-specific) | 15-methyl-trans-hexa-dec-2-enoyl-ACP + H+ + NADPH -> 15-methyl-hexa-decanoyl-ACP + NADP+ | cytoplasm | 1.3.1.10 | - | -
4-methyl-3-oxo-hexanoyl-ACPmalonyl-[acyl-carrier-protein] C-acyltransferase (decarboxylating) | 2-methylbutanoyl-ACP,2-methylbutyryl-ACP + H+ + Malonyl-[acyl-carrier protein] -> 4-methyl-3-oxo-hexanoyl-ACP + acyl carrier protein + CO2 | cytoplasm | 2.3.1.41 | ERR171267.contigs.RAST.CDS.1425 and ERR171267.contigs.RAST.CDS.1430 | -
4-methyl-3-oxo-hexanoyl-ACPNADP+ oxidoreductase | 4-methyl-3-oxo-hexanoyl-ACP + H+ + NADPH <-> 4-methyl-3-hydroxy-hexanoyl-ACP + NADP+ | cytoplasm | 1.1.1.100 | ERR171267.contigs.RAST.CDS.895 or ERR171267.contigs.RAST.CDS.5626 or ERR171267.contigs.RAST.CDS.2370 or ERR171267.contigs.RAST.CDS.1429 or ERR171267.contigs.RAST.CDS.2728 or ERR171267.contigs.RAST.CDS.3280 or ERR171267.contigs.RAST.CDS.5959 | -
4-methyl-3-hydroxy-hexanoyl-ACP hydro-lyase | 4-methyl-3-hydroxy-hexanoyl-ACP -> 4-methyl-trans-hex-2-enoyl-ACP + H2O | cytoplasm | 4.2.1.59 | - | -
4mthex2eACP[c][e]:nad[c]P+ oxidoreductase (A-specific) | 4-methyl-trans-hex-2-enoyl-ACP + H+ + NADPH -> 4-methyl-hexanoyl-ACP + NADP+ | cytoplasm | 1.3.1.10 | - | -
4-methyl-hexanoyl-ACPmalonyl-[acyl-carrier-protein] C-acyltransferase (decarboxylating) | 4-methyl-hexanoyl-ACP + H+ + Malonyl-[acyl-carrier protein] -> 6-methyl-3-oxo-octanoyl-ACP + acyl carrier protein + CO2 | cytoplasm | 2.3.1.41 | ERR171267.contigs.RAST.CDS.1425 and ERR171267.contigs.RAST.CDS.1430 | -
6-methyl-3-oxo-octanoyl-ACPNADP+ oxidoreductase | 6-methyl-3-oxo-octanoyl-ACP + H+ + NADPH <-> 6-methyl-3-hydroxy-octanoyl-ACP + NADP+ | cytoplasm | 1.1.1.100 | ERR171267.contigs.RAST.CDS.2370 or ERR171267.contigs.RAST.CDS.1429 or ERR171267.contigs.RAST.CDS.895 or ERR171267.contigs.RAST.CDS.5626 or ERR171267.contigs.RAST.CDS.5959 or ERR171267.contigs.RAST.CDS.3280 or ERR171267.contigs.RAST.CDS.2728 | -
6-methyl-3-hydroxy-octanoyl-ACP hydro-lyase | 6-methyl-3-hydroxy-octanoyl-ACP -> 6-methyl-trans-oct-2-enoyl-ACP + H2O | cytoplasm | 4.2.1.59 | - | -
6-methyl-trans-oct-2-enoyl-ACPNAD+ oxidoreductase (A-specific) | 6-methyl-trans-oct-2-enoyl-ACP + H+ + NADH -> 6-methyl-octanoyl-ACP + NAD+ | cytoplasm | 1.3.1.9 | - | -
6-methyl-octanoyl-ACPmalonyl-[acyl-carrier-protein] C-acyltransferase (decarboxylating) | 6-methyl-octanoyl-ACP + H+ + Malonyl-[acyl-carrier protein] -> 8-methyl-3-oxo-decanoyl-ACP + acyl carrier protein + CO2 | cytoplasm | 2.3.1.41 | ERR171267.contigs.RAST.CDS.1430 and ERR171267.contigs.RAST.CDS.1425 | -
8-methyl-3-oxo-decanoyl-ACPNADP+ oxidoreductase | 8-methyl-3-oxo-decanoyl-ACP + H+ + NADPH <-> 8-methyl-3-hydroxy-decanoyl-ACP + NADP+ | cytoplasm | 1.1.1.100 | ERR171267.contigs.RAST.CDS.2728 or ERR171267.contigs.RAST.CDS.5959 or ERR171267.contigs.RAST.CDS.3280 or ERR171267.contigs.RAST.CDS.5626 or ERR171267.contigs.RAST.CDS.895 or ERR171267.contigs.RAST.CDS.1429 or ERR171267.contigs.RAST.CDS.2370 | -
8-methyl-3-hydroxy-decanoyl-ACP hydro-lyase | 8-methyl-3-hydroxy-decanoyl-ACP -> 8-methyl-trans-dec-2-enoyl-ACP + H2O | cytoplasm | 4.2.1.59 | - | -
8-methyl-trans-dec-2-enoyl-ACPNAD+ oxidoreductase (A-specific) | 8-methyl-trans-dec-2-enoyl-ACP + H+ + NADH -> 8-methyl-decanoyl-ACP + NAD+ | cytoplasm | 1.3.1.9 | - | -
8-methyl-decanoyl-ACPmalonyl-[acyl-carrier-protein] C-acyltransferase (decarboxylating) | 8-methyl-decanoyl-ACP + H+ + Malonyl-[acyl-carrier protein] -> 10-methyl-3-oxo-dodecanoyl-ACP + acyl carrier protein + CO2 | cytoplasm | 2.3.1.41 | ERR171267.contigs.RAST.CDS.1425 and ERR171267.contigs.RAST.CDS.1430 | -
10-methyl-3-oxo-dodecanoyl-ACPNADP+ oxidoreductase | 10-methyl-3-oxo-dodecanoyl-ACP + H+ + NADPH <-> 10-methyl-3-hydroxy-dodecanoyl-ACP + NADP+ | cytoplasm | 1.1.1.100 | ERR171267.contigs.RAST.CDS.2728 or ERR171267.contigs.RAST.CDS.3280 or ERR171267.contigs.RAST.CDS.5959 or ERR171267.contigs.RAST.CDS.5626 or ERR171267.contigs.RAST.CDS.895 or ERR171267.contigs.RAST.CDS.1429 or ERR171267.contigs.RAST.CDS.2370 | -
10-methyl-3-hydroxy-dodecanoyl-ACP hydro-lyase | 10-methyl-3-hydroxy-dodecanoyl-ACP -> 10-methyl-trans-dodec-2-enoyl-ACP + H2O | cytoplasm | 4.2.1.59 | - | -
10mtddec2eACP[c][e]:nad[c]P+ oxidoreductase (A-specific) | 10-methyl-trans-dodec-2-enoyl-ACP + H+ + NADPH -> 10-methyl-dodecanoyl-ACP + NADP+ | cytoplasm | 1.3.1.10 | - | -
10-methyl-dodecanoyl-ACPmalonyl-[acyl-carrier-protein] C-acyltransferase (decarboxylating) | 10-methyl-dodecanoyl-ACP + H+ + Malonyl-[acyl-carrier protein] -> 12-methyl-3-oxo-tetra-decanoyl-ACP + acyl carrier protein + CO2 | cytoplasm | 2.3.1.41 | ERR171267.contigs.RAST.CDS.1430 and ERR171267.contigs.RAST.CDS.1425 | -
12-methyl-3-oxo-tetra-decanoyl-ACPNADP+ oxidoreductase | 12-methyl-3-oxo-tetra-decanoyl-ACP + H+ + NADPH <-> 12-methyl-3-hydroxy-tetra-decanoyl-ACP + NADP+ | cytoplasm | 1.1.1.100 | ERR171267.contigs.RAST.CDS.2370 or ERR171267.contigs.RAST.CDS.1429 or ERR171267.contigs.RAST.CDS.895 or ERR171267.contigs.RAST.CDS.5626 or ERR171267.contigs.RAST.CDS.3280 or ERR171267.contigs.RAST.CDS.5959 or ERR171267.contigs.RAST.CDS.2728 | -
12-methyl-3-hydroxy-tetra-decanoyl-ACP hydro-lyase | 12-methyl-3-hydroxy-tetra-decanoyl-ACP -> 12-methyl-trans-tetra-dec-2-enoyl-ACP + H2O | cytoplasm | 4.2.1.59 | - | -
12-methyl-trans-tetra-dec-2-enoyl-ACPNAD+ oxidoreductase (A-specific) | 12-methyl-trans-tetra-dec-2-enoyl-ACP + H+ + NADH -> 12-methyl-tetra-decanoyl-ACP + NAD+ | cytoplasm | 1.3.1.9 | - | -
12-methyl-tetra-decanoyl-ACPmalonyl-[acyl-carrier-protein] C-acyltransferase (decarboxylating) | 12-methyl-tetra-decanoyl-ACP + H+ + Malonyl-[acyl-carrier protein] -> 14-methyl-3-oxo-hexa-decanoyl-ACP + acyl carrier protein + CO2 | cytoplasm | 2.3.1.41 | ERR171267.contigs.RAST.CDS.1425 and ERR171267.contigs.RAST.CDS.1430 | -
14-methyl-3-oxo-hexa-decanoyl-ACPNADP+ oxidoreductase | 14-methyl-3-oxo-hexa-decanoyl-ACP + H+ + NADPH <-> 14-methyl-3-hydroxy-hexa-decanoyl-ACP + NADP+ | cytoplasm | 1.1.1.100 | ERR171267.contigs.RAST.CDS.3280 or ERR171267.contigs.RAST.CDS.5959 or ERR171267.contigs.RAST.CDS.2728 or ERR171267.contigs.RAST.CDS.2370 or ERR171267.contigs.RAST.CDS.1429 or ERR171267.contigs.RAST.CDS.895 or ERR171267.contigs.RAST.CDS.5626 | -
14-methyl-3-hydroxy-hexa-decanoyl-ACP hydro-lyase | 14-methyl-3-hydroxy-hexa-decanoyl-ACP -> 14-methyl-trans-hexa-dec-2-enoyl-ACP + H2O | cytoplasm | 4.2.1.59 | - | -
14mtpalm2eACP[c][e]:nad[c]P+ oxidoreductase (A-specific) | 14-methyl-trans-hexa-dec-2-enoyl-ACP + H+ + NADPH -> 14-methyl-hexa-decanoyl-ACP + NADP+ | cytoplasm | 1.3.1.10 | - | -
4-methyl-pentanoyl-ACPmalonyl-[acyl-carrier-protein] C-acyltransferase (decarboxylating) | 4-methyl-pentanoyl-ACP + H+ + Malonyl-[acyl-carrier protein] -> 6-methyl-3-oxo-heptanoyl-ACP + acyl carrier protein + CO2 | cytoplasm | 2.3.1.41 | ERR171267.contigs.RAST.CDS.1425 and ERR171267.contigs.RAST.CDS.1430 | -
6-methyl-3-oxo-heptanoyl-ACPNADP+ oxidoreductase | 6-methyl-3-oxo-heptanoyl-ACP + H+ + NADPH <-> 6-methyl-3-hydroxy-heptanoyl-ACP + NADP+ | cytoplasm | 1.1.1.100 | ERR171267.contigs.RAST.CDS.2370 or ERR171267.contigs.RAST.CDS.1429 or ERR171267.contigs.RAST.CDS.895 or ERR171267.contigs.RAST.CDS.5626 or ERR171267.contigs.RAST.CDS.5959 or ERR171267.contigs.RAST.CDS.3280 or ERR171267.contigs.RAST.CDS.2728 | -
3-oxoacyl-[acyl-carrier-protein] synthase (n-C6:0) | Butyryl-ACP (n-C4:0ACP) + H+ + Malonyl-[acyl-carrier protein] -> 3-Oxohexanoyl-[acyl-carrier protein] + acyl carrier protein + CO2 | cytoplasm | 2.3.1.41 | ERR171267.contigs.RAST.CDS.1425 and ERR171267.contigs.RAST.CDS.1430 | -
3-oxoacyl-[acyl-carrier-protein] reductase (n-C6:0) | 3-Oxohexanoyl-[acyl-carrier protein] + H+ + NADPH <-> (R)-3-Hydroxyhexanoyl-[acyl-carrier protein] + NADP+ | cytoplasm | 1.1.1.100 | ERR171267.contigs.RAST.CDS.895 or ERR171267.contigs.RAST.CDS.5626 or ERR171267.contigs.RAST.CDS.2370 or ERR171267.contigs.RAST.CDS.1429 or ERR171267.contigs.RAST.CDS.2728 or ERR171267.contigs.RAST.CDS.5959 or ERR171267.contigs.RAST.CDS.3280 | -
6-methyl-heptanoyl-ACPmalonyl-[acyl-carrier-protein] C-acyltransferase (decarboxylating) | 6-methyl-heptanoyl-ACP + H+ + Malonyl-[acyl-carrier protein] -> 8-methyl-3-oxo-nonanoyl-ACP + acyl carrier protein + CO2 | cytoplasm | 2.3.1.41 | ERR171267.contigs.RAST.CDS.1425 and ERR171267.contigs.RAST.CDS.1430 | -
8-methyl-3-oxo-nonanoyl-ACPNADP+ oxidoreductase | 8-methyl-3-oxo-nonanoyl-ACP + H+ + NADPH <-> 8-methyl-3-hydroxy-nonanoyl-ACP + NADP+ | cytoplasm | 1.1.1.100 | ERR171267.contigs.RAST.CDS.3280 or ERR171267.contigs.RAST.CDS.5959 or ERR171267.contigs.RAST.CDS.2728 or ERR171267.contigs.RAST.CDS.2370 or ERR171267.contigs.RAST.CDS.1429 or ERR171267.contigs.RAST.CDS.895 or ERR171267.contigs.RAST.CDS.5626 | -
3-oxoacyl-[acyl-carrier-protein] synthase (n-C8:0) | H+ + Hexanoyl-ACP (n-C6:0ACP) + Malonyl-[acyl-carrier protein] -> 3-Oxooctanoyl-[acyl-carrier protein] + acyl carrier protein + CO2 | cytoplasm | 2.3.1.41 | ERR171267.contigs.RAST.CDS.1425 and ERR171267.contigs.RAST.CDS.1430 | -
3-oxoacyl-[acyl-carrier-protein] reductase (n-C8:0) | 3-Oxooctanoyl-[acyl-carrier protein] + H+ + NADPH <-> (R)-3-Hydroxyoctanoyl-[acyl-carrier protein] + NADP+ | cytoplasm | 1.1.1.100 | ERR171267.contigs.RAST.CDS.5626 or ERR171267.contigs.RAST.CDS.895 or ERR171267.contigs.RAST.CDS.1429 or ERR171267.contigs.RAST.CDS.2370 or ERR171267.contigs.RAST.CDS.2728 or ERR171267.contigs.RAST.CDS.3280 or ERR171267.contigs.RAST.CDS.5959 | -
8-methyl-nonanoyl-ACPmalonyl-[acyl-carrier-protein] C-acyltransferase (decarboxylating) | 8-methyl-nonanoyl-ACP + H+ + Malonyl-[acyl-carrier protein] -> 10-methyl-3-oxo-undecanoyl-ACP + acyl carrier protein + CO2 | cytoplasm | 2.3.1.41 | ERR171267.contigs.RAST.CDS.1430 and ERR171267.contigs.RAST.CDS.1425 | -
10-methyl-3-oxo-undecanoyl-ACPNADP+ oxidoreductase | 10-methyl-3-oxo-undecanoyl-ACP + H+ + NADPH <-> 10-methyl-3-hydroxy-undecanoyl-ACP + NADP+ | cytoplasm | 1.1.1.100 | ERR171267.contigs.RAST.CDS.2370 or ERR171267.contigs.RAST.CDS.1429 or ERR171267.contigs.RAST.CDS.895 or ERR171267.contigs.RAST.CDS.5626 or ERR171267.contigs.RAST.CDS.3280 or ERR171267.contigs.RAST.CDS.5959 or ERR171267.contigs.RAST.CDS.2728 | -
Fatty-Acid- Coenzyme A Ligase (Tetradecanoate) | ATP + CoA + tetradecanoate (n-C14:0) -> AMP + Diphosphate + Tetradecanoyl-CoA (n-C14:0CoA) | cytoplasm | 6.2.1.3 | ERR171267.contigs.RAST.CDS.3096 or ERR171267.contigs.RAST.CDS.1130 or ERR171267.contigs.RAST.CDS.1678 or ERR171267.contigs.RAST.CDS.4400 | -
C160 Fatty Acid Activation | ATP + CoA + Hexadecanoate (n-C16:0) -> AMP + Palmitoyl-CoA (n-C16:0CoA) + Diphosphate | cytoplasm | 6.2.1.3 | ERR171267.contigs.RAST.CDS.4400 or ERR171267.contigs.RAST.CDS.1130 or ERR171267.contigs.RAST.CDS.3096 or ERR171267.contigs.RAST.CDS.1678 | -
Fatty-Acid- Coenzyme A Ligase (Hexadecenoate) | ATP + CoA + Hexadecenoate (n-C16:1) <-> AMP + Hexadecenoyl-CoA (n-C16:1CoA) + Diphosphate | cytoplasm | - | ERR171267.contigs.RAST.CDS.1130 or ERR171267.contigs.RAST.CDS.3096 or ERR171267.contigs.RAST.CDS.1678 or ERR171267.contigs.RAST.CDS.4400 | -
C180 Fatty Acid Activation | ATP + CoA + octadecanoate (n-C18:0) -> AMP + Diphosphate + Stearoyl-CoA (n-C18:0CoA) | cytoplasm | 6.2.1.3 | ERR171267.contigs.RAST.CDS.1130 or ERR171267.contigs.RAST.CDS.3096 or ERR171267.contigs.RAST.CDS.1678 or ERR171267.contigs.RAST.CDS.4400 | -
C181 Fatty Acid Activation | ATP + CoA + octadecenoate (n-C18:1) -> AMP + Octadecenoyl-CoA (n-C18:1CoA) + Diphosphate | cytoplasm | 6.2.1.3 | ERR171267.contigs.RAST.CDS.4400 or ERR171267.contigs.RAST.CDS.3096 or ERR171267.contigs.RAST.CDS.1130 or ERR171267.contigs.RAST.CDS.1678 | -
fatty-acid--CoA ligase (ANTEISO15) | ATP + CoA + Fatty acid (Anteiso-C15:0) <-> fa4coa,Anteiso-C15:0 CoA Anteisopentadecanoyl-CoA + AMP + Diphosphate | cytoplasm | 6.2.1.3 | ERR171267.contigs.RAST.CDS.4400 or ERR171267.contigs.RAST.CDS.1678 or ERR171267.contigs.RAST.CDS.3096 or ERR171267.contigs.RAST.CDS.1130 | -
fatty-acid--CoA ligase (ANTEISO17) | ATP + CoA + Fatty acid (Anteiso-C17:0) <-> fa12coa,Anteiso-C17:0 CoA Anteisoheptadecanoyl-CoA + AMP + Diphosphate | cytoplasm | 6.2.1.3 | ERR171267.contigs.RAST.CDS.4400 or ERR171267.contigs.RAST.CDS.1678 or ERR171267.contigs.RAST.CDS.1130 or ERR171267.contigs.RAST.CDS.3096 | -
fatty-acid--CoA ligase (ISO14) | ATP + CoA + Fatty acid (Iso-C14:0) <-> AMP + fa1coa,Iso-C14:0 CoA Isotetradecanoyl-CoA + Diphosphate | cytoplasm | 6.2.1.3 | ERR171267.contigs.RAST.CDS.4400 or ERR171267.contigs.RAST.CDS.3096 or ERR171267.contigs.RAST.CDS.1130 or ERR171267.contigs.RAST.CDS.1678 | -
fatty-acid--CoA ligase (ISO15) | ATP + CoA + Fatty acid (Iso-C15:0) <-> AMP + fa3coa,Iso-C15:0 CoA Isopentadecanoyl-CoA + Diphosphate | cytoplasm | 6.2.1.3 | ERR171267.contigs.RAST.CDS.3096 or ERR171267.contigs.RAST.CDS.1130 or ERR171267.contigs.RAST.CDS.1678 or ERR171267.contigs.RAST.CDS.4400 | -
fatty-acid--CoA ligase (ISO16) | ATP + CoA + Fatty acid (iso-C16:0) <-> AMP + fa6coa,Iso-C16:0 CoA Isohexadecanoyl-CoA + Diphosphate | cytoplasm | 6.2.1.3 | ERR171267.contigs.RAST.CDS.4400 or ERR171267.contigs.RAST.CDS.1678 or ERR171267.contigs.RAST.CDS.3096 or ERR171267.contigs.RAST.CDS.1130 | -
fatty-acid--CoA ligase (ISO17) | ATP + CoA + Fatty acid (Iso-C17:0) <-> AMP + fa11coa, Iso-C17:0 CoA Isoheptadecanoyl-CoA + Diphosphate | cytoplasm | 6.2.1.3 | ERR171267.contigs.RAST.CDS.1130 or ERR171267.contigs.RAST.CDS.3096 or ERR171267.contigs.RAST.CDS.1678 or ERR171267.contigs.RAST.CDS.4400 | -
beta-ketoacyl-ACP synthase | Acetyl-ACP + H+ + Malonyl-[acyl-carrier protein] -> acyl carrier protein + Acetoacetyl-ACP + CO2 | cytoplasm | 2.3.1.41 | ERR171267.contigs.RAST.CDS.1430 and ERR171267.contigs.RAST.CDS.1425 | -
3-oxoacyl-[acyl-carrier-protein] reductase (n-C4:0) | Acetoacetyl-ACP + H+ + NADPH <-> (3R)-3-Hydroxyacyl-[acyl-carrier protein] + NADP+ | cytoplasm | 1.1.1.100 | ERR171267.contigs.RAST.CDS.2728 or ERR171267.contigs.RAST.CDS.3280 or ERR171267.contigs.RAST.CDS.5959 or ERR171267.contigs.RAST.CDS.895 or ERR171267.contigs.RAST.CDS.5626 or ERR171267.contigs.RAST.CDS.2370 or ERR171267.contigs.RAST.CDS.1429 | -

Genes: ERR171267.contigs.RAST.CDS.2370, ERR171267.contigs.RAST.CDS.1429, ERR171267.contigs.RAST.CDS.895, ERR171267.contigs.RAST.CDS.5626, ERR171267.contigs.RAST.CDS.3280, ERR171267.contigs.RAST.CDS.5959, ERR171267.contigs.RAST.CDS.2728, ERR171267.contigs.RAST.CDS.1430, ERR171267.contigs.RAST.CDS.1425, ERR171267.contigs.RAST.CDS.3096, ERR171267.contigs.RAST.CDS.1130, ERR171267.contigs.RAST.CDS.1678, ERR171267.contigs.RAST.CDS.4400

Subsystem: Fatty acid synthesis